Clusters of the STRING functional association network
Organism: Phoenix dactylifera
Each line gives the genes, then the name.

LOC103695533, LOC103697083, LOC103697803, LOC103701042, LOC103705069, LOC103705147, LOC103708063, LOC103709456, LOC103710604, LOC103715039, LOC103715337, SERK3, LOC103716757, LOC103718734 -> 14-3-3 homologues, and Phosphatidylethanolamine binding
LOC103695533, LOC103697803, LOC103701042, LOC103705069, LOC103705147, LOC103715039, LOC103715337, SERK3 -> Mixed, incl. Protein kinase C inhibitor activity, and Phosphatidylethanolamine binding
LOC103697083, LOC103708063, LOC103709456, LOC103710604, LOC103716757, LOC103718734 -> 14-3-3 homologues, and Regulation of ribosomal protein gene transcription by RNA polymerase II
LOC103698149, LOC103704867, LOC103708548, LOC103719506, LOC103721273, LOC103720283 -> Ethylene-activated signaling pathway, and Protein kinase domain
LOC103704919, LOC103707062, LOC103711638, LOC103712186, LOC103722800, LOC103721179 -> Mixed, incl. NUC153 domain, and Endonucleolytic cleavage in 5-ETS of tricistronic rRNA transcript (SSU-rRNA, 5.8S rRNA, LSU-rRNA)
LOC103695993, LOC103696039, LOC103696816, LOC103697366, LOC103698417, LOC103698527, LOC103699840, LOC103700806, LOC103701123, LOC103701276, LOC103702327, LOC103702675, LOC103702957, LOC103703044, LOC103703209, LOC103704361, LOC103704693, LOC103706891, LOC103707066, LOC103707144, LOC103707163, LOC103708332, LOC103709063, LOC103709149, LOC103709232, LOC103709206, LOC103709545, LOC103710095, LOC103710264, LOC103710370, LOC103710774, LOC103711815, LOC103712514, LOC103713934, LOC103714381, LOC103714609, LOC103715479, LOC103716499, LOC103716755, LOC103717991, LOC103719731, LOC103720341, LOC103721042, LOC103721892, LOC103724018, LOC103700902, LOC103701777, LOC103704620, LOC103707784, LOC103708864, LOC103709602, LOC103720811, LOC103723431, LOC103697885, LOC103705585, LOC103704739, LOC113463120, LOC103719796 -> Mixed, incl. Peptidyl-threonine dephosphorylation, and Abscisic acid binding
LOC103696039, LOC103697366, LOC103698417, LOC103698527, LOC103699840, LOC103701276, LOC103702327, LOC103702675, LOC103702957, LOC103703044, LOC103703209, LOC103704361, LOC103704693, LOC103706891, LOC103707066, LOC103707144, LOC103707163, LOC103708332, LOC103709063, LOC103709149, LOC103709232, LOC103709545, LOC103710095, LOC103710264, LOC103710370, LOC103710774, LOC103711815, LOC103712514, LOC103715479, LOC103716755, LOC103717991, LOC103719731, LOC103720341, LOC103721042, LOC103721892, LOC103724018, LOC103700902, LOC103701777, LOC103704620, LOC103707784, LOC103709602, LOC103720811, LOC103723431, LOC103697885, LOC103705585, LOC113463120 -> MAPK signaling pathway - plant, and Basic region leucin zipper
LOC103696039, LOC103697366, LOC103698417, LOC103698527, LOC103701276, LOC103702327, LOC103702675, LOC103702957, LOC103703044, LOC103703209, LOC103704361, LOC103704693, LOC103706891, LOC103707144, LOC103707163, LOC103708332, LOC103709063, LOC103709149, LOC103709232, LOC103709545, LOC103710095, LOC103710264, LOC103710370, LOC103710774, LOC103711815, LOC103712514, LOC103715479, LOC103716755, LOC103717991, LOC103719731, LOC103720341, LOC103721042, LOC103721892, LOC103700902, LOC103701777, LOC103704620, LOC103709602, LOC103720811, LOC103723431, LOC103697885, LOC113463120 -> MAPK signaling pathway - plant, and Basic region leucin zipper
LOC103696039, LOC103697366, LOC103698417, LOC103698527, LOC103701276, LOC103702675, LOC103702957, LOC103703044, LOC103703209, LOC103704361, LOC103704693, LOC103706891, LOC103708332, LOC103709063, LOC103709149, LOC103709232, LOC103709545, LOC103710264, LOC103710370, LOC103710774, LOC103711815, LOC103712514, LOC103715479, LOC103716755, LOC103717991, LOC103719731, LOC103720341, LOC103721042, LOC103721892, LOC103700902, LOC103701777, LOC103704620, LOC103709602, LOC103720811, LOC103723431, LOC113463120 -> MAPK signaling pathway - plant, and Basic region leucin zipper
LOC103696039, LOC103697366, LOC103698417, LOC103698527, LOC103701276, LOC103702675, LOC103702957, LOC103703044, LOC103703209, LOC103704693, LOC103708332, LOC103709149, LOC103709232, LOC103709545, LOC103710264, LOC103710370, LOC103710774, LOC103711815, LOC103712514, LOC103715479, LOC103716755, LOC103717991, LOC103720341, LOC103721042, LOC103721892, LOC103701777, LOC103704620, LOC103709602, LOC103720811, LOC103723431, LOC113463120 -> MAPK signaling pathway - plant
LOC103696039, LOC103698417, LOC103701276, LOC103703044, LOC103703209, LOC103710264, LOC103710370, LOC103710774, LOC103712514, LOC103715479, LOC103717991, LOC103721892, LOC103701777, LOC103704620, LOC103723431 -> Mixed, incl. Peptidyl-threonine dephosphorylation, and Pollen maturation
LOC103703044, LOC103710774, LOC103712514, LOC103721892, LOC103704620 -> Protein phosphatase, and Abscisic acid-activated signaling pathway
LOC103696039, LOC103698417, LOC103710370, LOC103715479, LOC103717991, LOC103701777 -> Pollen maturation, and Peptidyl-threonine dephosphorylation
LOC103697366, LOC103698527, LOC103704693, LOC103709149, LOC103709232, LOC103709545, LOC103711815, LOC103716755, LOC103720341, LOC103721042, LOC103709602, LOC103720811 -> Abscisic acid binding, and Peptidyl-threonine dephosphorylation
LOC103697366, LOC103709149, LOC103709545, LOC103711815, LOC103721042, LOC103709602 -> Polyketide cyclase / dehydrase and lipid transport, and Peptidyl-threonine dephosphorylation
LOC103695993, LOC103696816, LOC103700806, LOC103709206, LOC103713934, LOC103714381, LOC103714609, LOC103716499, LOC103708864, LOC103704739, LOC103719796 -> Serine/threonine phosphatases, family 2C, catalytic domain, and Peptidyl-threonine dephosphorylation
LOC103695993, LOC103696816, LOC103713934, LOC103714609, LOC103716499, LOC103704739 -> Serine/threonine phosphatases, family 2C, catalytic domain, and Sigma factor PP2C-like phosphatases
LOC103700806, LOC103709206, LOC103714381, LOC103708864, LOC103719796 -> Peptidyl-threonine dephosphorylation
LOC103696995, LOC103698038, LOC103702625, LOC103703286, LOC103703510, LOC103713634, LOC103716218, LOC103720719, LOC103696125, LOC103723440 -> Mixed, incl. RNA recognition motif. (a.k.a. RRM, RBD, or RNP domain), and Endonucleolytic cleavage in 5-ETS of tricistronic rRNA transcript (SSU-rRNA, 5.8S rRNA, LSU-rRNA)
LOC103702625, LOC103703510, LOC103713634, LOC103720719, LOC103696125 -> Mixed, incl. Endonucleolytic cleavage in 5-ETS of tricistronic rRNA transcript (SSU-rRNA, 5.8S rRNA, LSU-rRNA), and This short domain is found at the C-terminus of many helicase proteins.
LOC103702568, LOC103716187, LOC103718301, LOC103720305, LOC103721119, LOC103722172, LOC103723923, LOC103712545, LOC108511656, LOC103697497, LOC113463106 -> Mixed, incl. PAN domain, and Alternative splicing regulator
LOC103702568, LOC103722172, LOC103723923, LOC103697497, LOC113463106 -> Malectin domain, and Domain of unknown function (DUF3403)
LOC103716187, LOC103718301, LOC103720305, LOC103721119, LOC103712545 -> PAN domain, and Alternative splicing regulator
LOC103697208, LOC103698627, LOC103705441, LOC103706565, LOC103709178, LOC103713412, LOC103715808, LOC103706190, LOC103701881, LOC103695870, LOC103715026 -> Mostly uncharacterized, incl. Protein kinase, and Arabinogalactan peptide
LOC103697208, LOC103698627, LOC103706190, LOC103701881, LOC103695870, LOC103715026 -> Protein kinase, and K-box region
LOC103705441, LOC103706565, LOC103709178, LOC103713412, LOC103715808 -> Mixed, incl. Arabinogalactan peptide, and Lipid-binding
LOC103704258, LOC103707627, LOC103714048, LOC103720517, LOC103723840 -> Mixed, incl. Pattern recognition receptor signaling pathway, and NPH3 family
LOC103695655, LOC103702160, LOC103703189, LOC103704487, LOC103706483, LOC103716283, LOC103705737 -> Mixed, incl. Regulation of MAPK cascade, and Extension to Ser/Thr-type protein kinases
LOC103696048, LOC103697633, LOC103699008, LOC103700365, LOC103701465, LOC103703431, LOC103710725, LOC103710726, LOC103713113, LOC103715556, LOC103717207, LOC103718701, LOC103723953, LOC103696049, LOC103696884, LOC103696323, LOC103696364, LOC103701919, LOC103712815 -> Mixed, incl. Recognition of pollen, and Protein of unknown function (DUF630)
LOC103699008, LOC103701465, LOC103710725, LOC103713113, LOC103715556, LOC103717207 -> Protein of unknown function (DUF630), and PAN-like domain
LOC103696995, LOC103698038, LOC103703286, LOC103716218, LOC103723440 -> Mixed, incl. Nucleolus organization, and RNA recognition motif. (a.k.a. RRM, RBD, or RNP domain)
LOC103723953, LOC103696884, LOC103696323, LOC103696364, LOC103712815 -> LysM domain, and S-locus glycoprotein domain
LOC103699976, LOC103713637, LOC103719158, LOC108511633, LOC113463140 -> Mixed, incl. Response to flooding, and Regulator of chromosome condensation (RCC1) repeat
LOC103704991, LOC103706636, LOC103709132, LOC103709049, LOC103714570, LOC103702915 -> Positive regulation of brassinosteroid mediated signaling pathway, and OPT oligopeptide transporter protein
LOC103700466, LOC103700885, LOC103706154, LOC103708598, LOC103720086, LOC103711560 -> Mixed, incl. Tissue homeostasis, and Lytic vacuole organization
LOC103695734, LOC103697303, LOC103697871, LOC103702502, LOC103702589, LOC103703067, LOC103705449, LOC103705544, LOC103706110, LOC103706422, LOC103707015, LOC103708546, LOC103708717, LOC103709055, LOC103709514, LOC103711281, LOC103713509, LOC103713890, LOC103716465, LOC103717538, LOC103719850, LOC103721466, LOC103723643, LOC103723825, LOC103696656, LOC103697866, LOC108511053, LOC108511491, LOC103715402, LOC103724158, LOC113461818, LOC113462127, LOC103710748, LOC103711463, LOC103714217, LOC103710751, LOC113463475, LOC113463447, LOC113463586 -> Mixed, incl. Protein kinase domain, and Serine/Threonine protein kinases, catalytic domain
LOC103695734, LOC103697871, LOC103705449, LOC103707015, LOC103708546, LOC103708717, LOC103709055, LOC103709514, LOC103711281, LOC103713509, LOC103713890, LOC103716465, LOC103717538, LOC103719850, LOC103721466, LOC103723643, LOC108511053, LOC103724158, LOC113461818, LOC113462127, LOC103710748, LOC103711463, LOC103710751, LOC113463475, LOC113463447, LOC113463586 -> Mostly uncharacterized, incl. S-locus glycoprotein domain, and Nodulation
LOC103695734, LOC103705449, LOC103707015, LOC103708546, LOC103709055, LOC103709514, LOC103711281, LOC103713509, LOC103717538, LOC103719850, LOC103721466, LOC108511053, LOC103724158, LOC113461818, LOC103710748, LOC103710751, LOC113463475, LOC113463447, LOC113463586 -> Mixed, incl. S-locus glycoprotein domain, and Nodulation
LOC103695734, LOC103705449, LOC103708546, LOC103709055, LOC103709514, LOC103711281, LOC103713509, LOC103717538, LOC103719850, LOC103721466, LOC108511053, LOC113461818, LOC113463475, LOC113463447 -> Mixed, incl. Nodulation, and Recognition of pollen
LOC103708546, LOC103709055, LOC103709514, LOC103711281, LOC103717538, LOC103721466, LOC113463447 -> Mixed, incl. Nodulation, and Detection of hormone stimulus
